A KEGG organism pathway
Organism: Fretibacter rubidus (Prokaryotes > Bacteria > Alphaproteobacteria > Fretibacter)
Projected from a reference pathway through KEGG orthologs, so not all of it need apply to this organism.
Only part of this genome's gene assignments is listed here.

Reactions:
* Palmitoyl-CoA => Hexadecanoic acid. Palmitoyl-CoA + H2O <=> CoA + Hexadecanoic acid (R01274, EC 3.1.2.20). Catalysed by acyl-CoA thioesterase II: AB6B37_11490.

The pathway described above: Biosynthesis of unsaturated fatty acids - Fretibacter rubidus
KEGG pathway frb01040
Class: Metabolism > Lipid metabolism
